# Carbohydrate metabolism > ribose metabolism

Organism: Aquilegia oxysepala
Source: MapMan bin assignment (PLAZA 5.0)

Carbohydrate metabolism > ribose metabolism > ribokinase (2):
Aqoxy1G01847, Aqoxy4G00144

Identifier: 3.8
Parent bin: Carbohydrate metabolism
Child terms with annotated genes: Carbohydrate metabolism > ribose metabolism > ribokinase (2)
